Pathway: Styrene degradation - Streptomyces albus
KEGG pathway sals00643
Organism: Streptomyces albus (Prokaryotes > Bacteria > Actinomycetota > Streptomyces)
Genes are placed on KEGG's reference pathway by orthology. The organism may not use every step.
Class: Metabolism > Xenobiotics biodegradation and metabolism

[Reactions]
Homogentisate => 4-Maleylacetoacetate. Homogentisate + Oxygen <=> 4-Maleylacetoacetate (R02519, EC 1.13.11.5). Catalysed by homogentisate 1,2-dioxygenase: SLNWT_6178.
4-Fumarylacetoacetate => Fumarate + Acetoacetate. Acetoacetate + Fumarate <=> 4-Fumarylacetoacetate + H2O (R01364, EC 3.7.1.2). Catalysed by fumarylacetoacetase: SLNWT_2645.
Acrylic acid => Propenoyl-CoA. Acetyl-CoA + Acrylic acid <=> Acetate + Propenoyl-CoA (R05509, EC 2.8.3.12). Catalysed by glutaconate CoA-transferase, subunit A: SLNWT_0037; glutaconate CoA-transferase, subunit B: SLNWT_0036.
Acrylamide => Acrylic acid. Acrylic acid + Ammonia <=> Acrylamide + H2O (R05551, EC 3.5.1.4). Catalysed by amidase: SLNWT_0423, SLNWT_1200.
2-Phenylacetamide => Phenylacetic acid. 2-Phenylacetamide + H2O <=> Phenylacetic acid + Ammonia (R02540, EC 3.5.1.4). Catalysed by amidase: SLNWT_0423, SLNWT_1200.
Phenylacetonitrile => Phenylacetic acid. Phenylacetonitrile + 2 H2O <=> Phenylacetic acid + Ammonia (R07855, EC 3.5.5.1). Catalysed by nitrilase: SLNWT_4233.
